# Protein modification > phosphorylation > CMGC protein kinase superfamily > CK-II protein kinase heterodimer > catalytic subunit alpha

Organism: Punica granatum
Source: MapMan bin assignment (PLAZA 5.0)

Genes assigned to this bin (3):
- PGR083G1156
- PGR102G0167
- PGR102G2526

Identifier: 18.4.3.9.1
Parent bin: Protein modification > phosphorylation > CMGC protein kinase superfamily > CK-II protein kinase heterodimer
